AGORA2 Dorea longicatena ERR1022383: Reactions with no subsystem
Organism: Dorea longicatena ERR1022383
17 reactions and 70 genes.

1. ATP synthase (four protons for one ATP), EC 3.6.3.14
   ADP [cytosol] + 4 proton [extracellular space] + hydrogenphosphate [cytosol] => ATP [cytosol] + Water [cytosol] + 3 proton [cytosol]
   Genes: (ERR1022383.contigs.RAST.CDS.10926 or ERR1022383.contigs.RAST.CDS.12083 or ERR1022383.contigs.RAST.CDS.4896 or ERR1022383.contigs.RAST.CDS.13704 or ERR1022383.contigs.RAST.CDS.13050 or ERR1022383.contigs.RAST.CDS.4992) and unknown gene and (ERR1022383.contigs.RAST.CDS.13705 or ERR1022383.contigs.RAST.CDS.10925 or ERR1022383.contigs.RAST.CDS.9872 or ERR1022383.contigs.RAST.CDS.4895 or ERR1022383.contigs.RAST.CDS.4991) and unknown gene and (ERR1022383.contigs.RAST.CDS.13707 or ERR1022383.contigs.RAST.CDS.9870 or ERR1022383.contigs.RAST.CDS.10923 or ERR1022383.contigs.RAST.CDS.4989 or ERR1022383.contigs.RAST.CDS.4902) and unknown gene and (ERR1022383.contigs.RAST.CDS.4988 or ERR1022383.contigs.RAST.CDS.13708 or ERR1022383.contigs.RAST.CDS.4901 or ERR1022383.contigs.RAST.CDS.9869 or ERR1022383.contigs.RAST.CDS.10922) and unknown gene and (ERR1022383.contigs.RAST.CDS.10924 or ERR1022383.contigs.RAST.CDS.9871 or ERR1022383.contigs.RAST.CDS.4990 or ERR1022383.contigs.RAST.CDS.13706 or ERR1022383.contigs.RAST.CDS.4894)

2. cytochrome oxidase bd (ubiquinol-8: 2 protons), EC 1.10.3.14
   2 proton [cytosol] + 0.5 O2 [cytosol] + Ubiquinol-8 [cytosol] => Water [cytosol] + 2 proton [extracellular space] + Ubiquinone-8 [cytosol]
   Genes: ((ERR1022383.contigs.RAST.CDS.274 or ERR1022383.contigs.RAST.CDS.10720) and (ERR1022383.contigs.RAST.CDS.275 or ERR1022383.contigs.RAST.CDS.10719)) or unknown genes and ERR1022383.contigs.RAST.CDS.14344) or unknown genes and (ERR1022383.contigs.RAST.CDS.9149 or ERR1022383.contigs.RAST.CDS.6876 or ERR1022383.contigs.RAST.CDS.9427 or ERR1022383.contigs.RAST.CDS.10487 or ERR1022383.contigs.RAST.CDS.6875 or ERR1022383.contigs.RAST.CDS.3498) and unknown gene and (ERR1022383.contigs.RAST.CDS.6874 or ERR1022383.contigs.RAST.CDS.10488 or ERR1022383.contigs.RAST.CDS.9148 or ERR1022383.contigs.RAST.CDS.10081 or ERR1022383.contigs.RAST.CDS.11053 or ERR1022383.contigs.RAST.CDS.1422) and unknown gene)

3. hydrogen:ferredoxin oxidoreductase, EC 1.12.7.2
   Reduced ferredoxin => Oxidized ferredoxin + Hydrogen  (cytosol)

4. hydrogenase (ubiquinone-8: 2 protons), EC 1.12.99.6
   Hydrogen [cytosol] + 2 proton [cytosol] + Ubiquinone-8 [cytosol] => 2 proton [extracellular space] + Ubiquinol-8 [cytosol]
   Genes: (ERR1022383.contigs.RAST.CDS.10719 or ERR1022383.contigs.RAST.CDS.275) and unknown genes

5. NADH dehydrogenase (ubiquinone-8 ), EC 1.6.5.3
   proton + Nicotinamide adenine dinucleotide - reduced + Ubiquinone-8 => Nicotinamide adenine dinucleotide + Ubiquinol-8  (cytosol)
   Genes: ERR1022383.contigs.RAST.CDS.2883 or ERR1022383.contigs.RAST.CDS.8839 or ERR1022383.contigs.RAST.CDS.11270 or ERR1022383.contigs.RAST.CDS.4817 or ERR1022383.contigs.RAST.CDS.11904 or ERR1022383.contigs.RAST.CDS.4302 or ERR1022383.contigs.RAST.CDS.3304

6. NADH dehydrogenase (ubiquinone-8 & 3.5 protons), EC 1.6.5.3
   4.5 proton [cytosol] + Nicotinamide adenine dinucleotide - reduced [cytosol] + Ubiquinone-8 [cytosol] => 3.5 proton [extracellular space] + Nicotinamide adenine dinucleotide [cytosol] + Ubiquinol-8 [cytosol]
   Genes: unknown genes and ERR1022383.contigs.RAST.CDS.16518 and unknown gene and ERR1022383.contigs.RAST.CDS.16520 and ERR1022383.contigs.RAST.CDS.16516 and ERR1022383.contigs.RAST.CDS.16519 and ERR1022383.contigs.RAST.CDS.16524 and ERR1022383.contigs.RAST.CDS.16515 and ERR1022383.contigs.RAST.CDS.16517 and ERR1022383.contigs.RAST.CDS.16517 and ERR1022383.contigs.RAST.CDS.16523 and ERR1022383.contigs.RAST.CDS.16521 and ERR1022383.contigs.RAST.CDS.16522

7. Nitrate reductase (Ubiquinol-8), EC 1.7.99.4
   2 proton [cytosol] + Nitrate [cytosol] + Ubiquinol-8 [cytosol] => Water [cytosol] + 2 proton [extracellular space] + Nitrite [cytosol] + Ubiquinone-8 [cytosol]
   Genes: (ERR1022383.contigs.RAST.CDS.13155 or ERR1022383.contigs.RAST.CDS.52) or (unknown gene and (ERR1022383.contigs.RAST.CDS.7200 or ERR1022383.contigs.RAST.CDS.2090 or ERR1022383.contigs.RAST.CDS.6969 or ERR1022383.contigs.RAST.CDS.6968) and (ERR1022383.contigs.RAST.CDS.4812 or ERR1022383.contigs.RAST.CDS.51) and unknown gene)

8. Cytochrome c nitrite reductase, EC 1.7.2.2
   6 Ferricytochrome c + 2 Water + Ammonium <=> 6 Ferrocytochrome C + 8 proton + Nitrite  (cytosol)
   Genes: ERR1022383.contigs.RAST.CDS.15458

9. cytochrome oxidase bd (menaquinol-8: 2 protons), EC 1.10.3.12
   2 proton [cytosol] + Menaquinol 8 [cytosol] + 0.5 O2 [cytosol] => Water [cytosol] + 2 proton [extracellular space] + Menaquinone 8 [cytosol]
   Genes: (ERR1022383.contigs.RAST.CDS.275 or ERR1022383.contigs.RAST.CDS.10719) or (ERR1022383.contigs.RAST.CDS.10720 or ERR1022383.contigs.RAST.CDS.274) or ERR1022383.contigs.RAST.CDS.14344

10. NADH dehydrogenase (menaquinone-8 & 0 protons), EC 1.6.5.3
   proton + Menaquinone 8 + Nicotinamide adenine dinucleotide - reduced => Menaquinol 8 + Nicotinamide adenine dinucleotide  (cytosol)
   Genes: ERR1022383.contigs.RAST.CDS.4302 or ERR1022383.contigs.RAST.CDS.11904 or ERR1022383.contigs.RAST.CDS.3304 or ERR1022383.contigs.RAST.CDS.4817 or ERR1022383.contigs.RAST.CDS.2883 or ERR1022383.contigs.RAST.CDS.8839 or ERR1022383.contigs.RAST.CDS.11270

11. Dimethyl sulfoxide reductase (Menaquinol 8), EC 1.8.5.3
   Dimethyl sulfoxide + Menaquinol 8 => Dimethyl sulfide + Water + Menaquinone 8  (cytosol)
   Genes: unknown genes and ERR1022383.contigs.RAST.CDS.5271

12. bio1
   0.0030965 10-Formyltetrahydrofolate + 0.0030965 2-Demethylmenaquinone 8 + 0.0030965 5-Methyltetrahydrofolate + 0.0030965 acyl carrier protein + 0.025011 Peptidoglycan polymer (n subunits) + 0.0030965 Adenosylcobalamin + 0.42793 L-alanine + 0.0030965 S-Adenosyl-L-methionine + 0.2467 L-arginine + 0.20083 L-asparagine + 0.20083 L-aspartate + 40.1102 ATP + 0.0030965 calcium(2+) + 0.0030965 Chloride + 0.010648 cardiolipin (tetraoctadecanoyl, n-C18:0) + 0.010648 cardiolipin (14-methyl-hexadecanoyl, anteiso-C17) + 0.010648 cardiolipin (15-methyl-hexadecanoyl, iso-C17) + 0.0030965 Coenzyme A + 0.0030965 Co2+ + 0.084104 CTP + 0.0030965 Cu2+ + 0.076147 L-cysteine + 0.018202 dATP + 0.013841 dCTP + 0.013841 dGTP + DNA replication + 0.018202 dTTP + 0.0030965 Flavin adenine dinucleotide oxidized + 0.0030965 Fe2+ + 0.0030965 Fe3+ + 0.21909 L-glutamine + 0.21909 L-glutamate + 0.50987 Glycine + 0.001806 glycerol teichoic acid (n=45), linked, unsubstituted + 0.001806 glycerol teichoic acid (n=45), linked, D-ala substituted + 0.001806 glycerol teichoic acid (n=45), linked, glucose substituted + 0.0030965 Reduced glutathione + 0.13541 GTP + 35.5403 Water + 0.079264 L-histidine + 0.2418 L-isoleucine + 0.0030965 potassium + 0.37539 L-leucine + 0.28544 L-lysine + 0.1278 L-methionine + 0.0030965 magnesium + 0.0030965 Mn2+ + 0.0030965 Menaquinone 8 + 0.0030965 Nicotinamide adenine dinucleotide + 0.0030965 Nicotinamide adenine dinucleotide phosphate + 0.010648 phosphatidylethanolamine (dioctadecanoyl, n-C18:0) + 0.010648 Phosphatidylethanolamine (14-methyl-hexadecanoyl, anteiso-C17) + 0.010648 Phosphatidylethanolamine (15-methyl-hexadecanoyl, iso-C17) + 0.010648 Phosphatidylglycerol (dioctadecanoyl, n-C18:0) + 0.010648 Phosphatidylglycerol (14-methyl-hexadecanoyl, anteiso-C17) + 0.010648 Phosphatidylglycerol (15-methyl-hexadecanoyl, iso-C17) + 0.15452 L-phenylalanine + 0.0030965 Protoheme + 0.18435 L-proline + Protein biosynthesis + 0.0030965 Putrescine + 0.0030965 Pyridoxal 5-phosphate + 0.0030965 Ubiquinone-8 + 0.0030965 Riboflavin + RNA transcription + 0.17946 L-serine + 0.0030965 Siroheme + 0.0030965 sulfate + 0.0030965 Spermidine + 0.001885 minor teichoic acid (acetylgalactosamine glucose phosphate, n=30) + 0.001806 teichuronic acid (GlcA + GalNac, 45 repeating unit) + 0.0030965 5,6,7,8-Tetrahydrofolate + 0.0030965 Thiamine diphosphate + 0.21107 L-threonine + 0.047202 L-tryptophan + 0.12068 L-tyrosine + 0.025011 Undecaprenyl diphosphate + 0.001806 UDP-D-glucuronate + 0.090832 UTP + 0.35223 L-valine + 0.0030965 Zinc => 0.025011 Peptidoglycan polymer (n-1 subunits) + 40 ADP + 0.0030965 apoprotein + Produced biomass + 0.0030965 Cobinamide + 0.0030965 5,6-Dimethylbenzimidazole + 40 proton + 39.9969 hydrogenphosphate + 0.48461 Diphosphate  (cytosol)

13. Nitrate reductase (Menaquinol-8), EC 1.7.99.4
   2 proton [cytosol] + Menaquinol 8 [cytosol] + Nitrate [cytosol] => Water [cytosol] + 2 proton [extracellular space] + Menaquinone 8 [cytosol] + Nitrite [cytosol]
   Genes: ERR1022383.contigs.RAST.CDS.13155 or ERR1022383.contigs.RAST.CDS.52

14. Trimethylamine N-oxide reductase (menaquinol 8), EC 1.6.6.9
   proton + Menaquinol 8 + Trimethylamine N-oxide => Water + Menaquinone 8 + trimethylamine  (cytosol)
   Genes: unknown gene and ERR1022383.contigs.RAST.CDS.5271 and unknown gene

15. Dimethyl sulfoxide reductase (Demethylmenaquinol 8), EC 1.8.5.3
   2-Demethylmenaquinol 8 + Dimethyl sulfoxide => 2-Demethylmenaquinone 8 + Dimethyl sulfide + Water  (cytosol)
   Genes: unknown gene and ERR1022383.contigs.RAST.CDS.5271 and unknown gene

16. NADH dehydrogenase (demethylmenaquinone-8 & 0 protons), EC 1.6.5.3
   2-Demethylmenaquinone 8 + proton + Nicotinamide adenine dinucleotide - reduced => 2-Demethylmenaquinol 8 + Nicotinamide adenine dinucleotide  (cytosol)
   Genes: ERR1022383.contigs.RAST.CDS.11904 or ERR1022383.contigs.RAST.CDS.4302 or ERR1022383.contigs.RAST.CDS.3304 or ERR1022383.contigs.RAST.CDS.4817 or ERR1022383.contigs.RAST.CDS.2883 or ERR1022383.contigs.RAST.CDS.8839 or ERR1022383.contigs.RAST.CDS.11270

17. Trimethylamine N-oxide reductase (demethylmenaquinol 8), EC 1.6.6.9
   2-Demethylmenaquinol 8 + proton + Trimethylamine N-oxide => 2-Demethylmenaquinone 8 + Water + trimethylamine  (cytosol)
   Genes: unknown gene and ERR1022383.contigs.RAST.CDS.5271 and unknown gene